Type III secretion system in Candidatus Sulfidibacterium hydrothermale

Genome GCF_020149915.1 (Bacteroidota); 2 of 37 orthologous groups present.

- MltE, Lytic murein transglycosylase or regulatory protein (may contain LysM/invasin domain), includes type III secretion system proteins IagB/IpgF/YsaH (COG0741): LA303_RS02190 (WP_240526300.1, 631 aa), LA303_RS04250 (WP_240526694.1, 313 aa)
- YopM, Type III secretion system effector YopM, contains leucine-rich repeats (COG4886): LA303_RS11875 (WP_240525598.1, 417 aa), LA303_RS12880 (WP_240525787.1, 876 aa)
Not found in this genome: FlgN (COG3418), LcrH (COG6021), LcrQ (COG6030), SctA (COG6009), SctB (COG6010), SctD (COG6011), SctE (COG5613), SctF (COG6012), SctG (COG3126), SctI (COG6013), SctJ (COG4669), SctK (COG6014), SctL (COG1317), SctN (COG1157), SctO (COG6015), SctP (COG6016), SctQ (COG1886), SctR (COG4790), SctS (COG4794), SctT (COG4791), SctU (COG4792), SctV (COG4789), SctW (COG6017), SycN (COG6023), TyeA (COG6024), YlqH (COG2257), YopE (COG6025), YopH (COG5599), YopP (COG6026), YopR (COG6028), YopT (COG6029), YscB (COG6020), YscE (COG6019), YscG (COG6018), YscX (COG6022)
